Clusters of the STRING functional association network
Organism: Desulfonauticus submarinus
Each line gives the genes, then the name.

SDN49871.1 (Hypothetical protein); SDN70445.1 (Pyruvate formate lyase activating enzyme); SDN84881.1 (L-serine dehydratase); SDN84905.1 (Hypothetical protein); SDN84961.1 (Regulatory protein, Fis family); sfsA (Sugar fermentation stimulation protein A) -> Mixed, incl. Degradation of aromatic compounds, and Ammonia-lyase activity
SDN20312.1 (Hypothetical protein); SDN20471.1 (phenylacetate-CoA ligase); SDN20530.1 (Hypothetical protein); SDN20565.1 (Hypothetical protein); SDN20596.1 (Hypothetical protein); tgt (tRNA-guanine transglycosylase); SDN32302.1 (Hypothetical protein); SDN32335.1 (PAS domain S-box-containing protein); SDN32370.1 (Predicted Fe-Mo cluster-binding protein, NifX family); SDN32402.1 (Hypothetical protein); SDN32436.1 (Predicted Fe-Mo cluster-binding protein, NifX family); SDN32470.1 (MinD superfamily P-loop ATPase, contains an inserted ferredoxin domain); SDN32501.1 (Chromosome partitioning ATPase, Mrp family, contains Fe-S cluster); SDN32524.1 (MinD superfamily P-loop ATPase, contains an inserted ferredoxin domain); SDN32553.1 (Predicted Fe-Mo cluster-binding protein, NifX family); SDN32592.1 (7, 8-dihydropterin-6-yl-methyl-4-(beta-D- ribofuranosyl)aminobenzene 5); SDN21640.1 (Chromosome partitioning ATPase, Mrp family, contains Fe-S cluster); SDN20210.1 (GH3 auxin-responsive promoter); queA (S-adenosylmethionine:tRNA ribosyltransferase-isomerase); SDN47094.1 (Hypothetical protein); SDN41821.1 (Hydrogenase nickel incorporation protein HypB); SDN41852.1 (Protein of unknown function); SDN41889.1 (Oxygen-independent coproporphyrinogen-3 oxidase); queH (Hypothetical protein); SDN41992.1 (Wyosine [tRNA(Phe)-imidazoG37] synthetase, radical SAM superfamily); SDN42059.1 (phenylacetate-CoA ligase); SDN42097.1 (Uncharacterized iron-regulated protein); SDN42128.1 (DNA-(apurinic or apyrimidinic site) lyase); queF (7-cyano-7-deazaguanine reductase); SDN60176.1 (LexA-binding, inner membrane-associated putative hydrolase); SDN60204.1 (Hypothetical protein); SDN60225.1 (Fe-S cluster assembly ATP-binding protein); SDN60305.1 (Hypothetical protein); miaB (tRNA-2-methylthio-N6-dimethylallyladenosine synthase); SDN60372.1 (Phosphotransferase enzyme family protein); SDN60396.1 (Divalent cation tolerance protein); SDN60415.1 (PD-(D/E)XK nuclease superfamily protein); SDN62017.1 (NifU-like N terminal domain-containing protein); SDO08078.1 (Fe-S cluster biogenesis protein NfuA, 4Fe-4S-binding domain); SDO08109.1 (Hypothetical protein) -> Mixed, incl. Queuosine metabolic process, and Iron-sulfur cluster assembly
SDN32302.1 (Hypothetical protein); SDN32335.1 (PAS domain S-box-containing protein); SDN32370.1 (Predicted Fe-Mo cluster-binding protein, NifX family); SDN32402.1 (Hypothetical protein); SDN32436.1 (Predicted Fe-Mo cluster-binding protein, NifX family); SDN32470.1 (MinD superfamily P-loop ATPase, contains an inserted ferredoxin domain); SDN32501.1 (Chromosome partitioning ATPase, Mrp family, contains Fe-S cluster); SDN32524.1 (MinD superfamily P-loop ATPase, contains an inserted ferredoxin domain); SDN32553.1 (Predicted Fe-Mo cluster-binding protein, NifX family); SDN32592.1 (7, 8-dihydropterin-6-yl-methyl-4-(beta-D- ribofuranosyl)aminobenzene 5); SDN21640.1 (Chromosome partitioning ATPase, Mrp family, contains Fe-S cluster); SDN60176.1 (LexA-binding, inner membrane-associated putative hydrolase); SDN60204.1 (Hypothetical protein); SDN60225.1 (Fe-S cluster assembly ATP-binding protein); SDN60305.1 (Hypothetical protein); miaB (tRNA-2-methylthio-N6-dimethylallyladenosine synthase); SDN60372.1 (Phosphotransferase enzyme family protein); SDN60396.1 (Divalent cation tolerance protein); SDN60415.1 (PD-(D/E)XK nuclease superfamily protein); SDN62017.1 (NifU-like N terminal domain-containing protein); SDO08078.1 (Fe-S cluster biogenesis protein NfuA, 4Fe-4S-binding domain) -> Mixed, incl. Iron-sulfur cluster assembly, and Nitrogen fixation
SDN21640.1 (Chromosome partitioning ATPase, Mrp family, contains Fe-S cluster); SDN60176.1 (LexA-binding, inner membrane-associated putative hydrolase); SDN60204.1 (Hypothetical protein); SDN60225.1 (Fe-S cluster assembly ATP-binding protein); SDN60305.1 (Hypothetical protein); miaB (tRNA-2-methylthio-N6-dimethylallyladenosine synthase); SDN60372.1 (Phosphotransferase enzyme family protein); SDN60396.1 (Divalent cation tolerance protein); SDN60415.1 (PD-(D/E)XK nuclease superfamily protein); SDN62017.1 (NifU-like N terminal domain-containing protein); SDO08078.1 (Fe-S cluster biogenesis protein NfuA, 4Fe-4S-binding domain) -> Mixed, incl. Iron-sulfur cluster assembly, and TRAM domain
SDN60305.1 (Hypothetical protein); miaB (tRNA-2-methylthio-N6-dimethylallyladenosine synthase); SDN60372.1 (Phosphotransferase enzyme family protein); SDN60396.1 (Divalent cation tolerance protein); SDN60415.1 (PD-(D/E)XK nuclease superfamily protein) -> Mixed, incl. TRAM domain, and PD-(D/E)XK endonuclease-like domain superfamily
SDN21640.1 (Chromosome partitioning ATPase, Mrp family, contains Fe-S cluster); SDN60204.1 (Hypothetical protein); SDN60225.1 (Fe-S cluster assembly ATP-binding protein); SDN62017.1 (NifU-like N terminal domain-containing protein); SDO08078.1 (Fe-S cluster biogenesis protein NfuA, 4Fe-4S-binding domain) -> Iron-sulfur cluster assembly
SDN32302.1 (Hypothetical protein); SDN32335.1 (PAS domain S-box-containing protein); SDN32370.1 (Predicted Fe-Mo cluster-binding protein, NifX family); SDN32402.1 (Hypothetical protein); SDN32436.1 (Predicted Fe-Mo cluster-binding protein, NifX family); SDN32470.1 (MinD superfamily P-loop ATPase, contains an inserted ferredoxin domain); SDN32501.1 (Chromosome partitioning ATPase, Mrp family, contains Fe-S cluster); SDN32524.1 (MinD superfamily P-loop ATPase, contains an inserted ferredoxin domain); SDN32553.1 (Predicted Fe-Mo cluster-binding protein, NifX family); SDN32592.1 (7, 8-dihydropterin-6-yl-methyl-4-(beta-D- ribofuranosyl)aminobenzene 5) -> Mixed, incl. Nitrogen fixation, and CobQ/CobB/MinD/ParA nucleotide binding domain
SDN32436.1 (Predicted Fe-Mo cluster-binding protein, NifX family); SDN32470.1 (MinD superfamily P-loop ATPase, contains an inserted ferredoxin domain); SDN32501.1 (Chromosome partitioning ATPase, Mrp family, contains Fe-S cluster); SDN32524.1 (MinD superfamily P-loop ATPase, contains an inserted ferredoxin domain); SDN32553.1 (Predicted Fe-Mo cluster-binding protein, NifX family) -> MTH1175 domain, and CobQ/CobB/MinD/ParA nucleotide binding domain
SDN20312.1 (Hypothetical protein); SDN20471.1 (phenylacetate-CoA ligase); SDN20530.1 (Hypothetical protein); SDN20565.1 (Hypothetical protein); SDN20596.1 (Hypothetical protein); tgt (tRNA-guanine transglycosylase); SDN20210.1 (GH3 auxin-responsive promoter); queA (S-adenosylmethionine:tRNA ribosyltransferase-isomerase); SDN47094.1 (Hypothetical protein); SDN41821.1 (Hydrogenase nickel incorporation protein HypB); SDN41852.1 (Protein of unknown function); SDN41889.1 (Oxygen-independent coproporphyrinogen-3 oxidase); queH (Hypothetical protein); SDN41992.1 (Wyosine [tRNA(Phe)-imidazoG37] synthetase, radical SAM superfamily); SDN42059.1 (phenylacetate-CoA ligase); SDN42097.1 (Uncharacterized iron-regulated protein); SDN42128.1 (DNA-(apurinic or apyrimidinic site) lyase); queF (7-cyano-7-deazaguanine reductase) -> Mixed, incl. Queuosine metabolic process, and AMP-dependent ligase, C-terminal
SDN41821.1 (Hydrogenase nickel incorporation protein HypB); SDN41852.1 (Protein of unknown function); SDN41889.1 (Oxygen-independent coproporphyrinogen-3 oxidase); queH (Hypothetical protein); SDN41992.1 (Wyosine [tRNA(Phe)-imidazoG37] synthetase, radical SAM superfamily) -> Disulfide bond, and Porphyrin-containing compound metabolic process
SDN20312.1 (Hypothetical protein); tgt (tRNA-guanine transglycosylase); queA (S-adenosylmethionine:tRNA ribosyltransferase-isomerase); SDN47094.1 (Hypothetical protein); queF (7-cyano-7-deazaguanine reductase) -> Queuosine metabolic process
aroQ (3-dehydroquinate dehydratase); SDN44811.1 (Sugar phosphate isomerase/epimerase); SDN44839.1 (Carboxypeptidase controlling helical cell shape); SDN44870.1 (Hypothetical protein); SDN44914.1 (Murein L,D-transpeptidase YafK); SDN44945.1 (Hypothetical protein); SDN45051.1 (Putative regulatory protein, FmdB family); SDN45079.1 (Hypothetical protein); SDN69911.1 (Xaa-Pro aminopeptidase); SDN74136.1 (Hypothetical protein); SDN74168.1 (Protein of unknown function); SDN74200.1 (Xaa-Pro aminopeptidase); SDN87798.1 (Hypothetical protein) -> Mixed, incl. Creatinase, N-terminal, and Peptidase M16, C-terminal
argS (arginyl-tRNA synthetase); gatB (aspartyl/glutamyl-tRNA(Asn/Gln) amidotransferase subunit B); proS (prolyl-tRNA synthetase); gltX (glutamyl-tRNA synthetase); metG (methionyl-tRNA synthetase); glnS (glutaminyl-tRNA synthetase); gatC (aspartyl/glutamyl-tRNA(Asn/Gln) amidotransferase subunit C); gatA (aspartyl/glutamyl-tRNA(Asn/Gln) amidotransferase subunit A); lysS (lysyl-tRNA synthetase, class II); valS (valyl-tRNA synthetase); ileS (Isoleucyl-tRNA synthetase); aspS (aspartyl-tRNA synthetase); hisS (histidyl-tRNA synthetase); asnS (asparaginyl-tRNA synthetase); leuS (leucyl-tRNA synthetase); SDN99176.1 (L-asparaginase) -> aminoacyl-tRNA ligase activity, and glutaminyl-tRNA synthase (glutamine-hydrolyzing) activity
SDN44811.1 (Sugar phosphate isomerase/epimerase); SDN44839.1 (Carboxypeptidase controlling helical cell shape); SDN44870.1 (Hypothetical protein); SDN44914.1 (Murein L,D-transpeptidase YafK); SDN44945.1 (Hypothetical protein) -> Mixed, incl. Xylose isomerase-like TIM barrel, and Glycine, serine and threonine metabolism
argS (arginyl-tRNA synthetase); proS (prolyl-tRNA synthetase); gltX (glutamyl-tRNA synthetase); metG (methionyl-tRNA synthetase); lysS (lysyl-tRNA synthetase, class II); valS (valyl-tRNA synthetase); ileS (Isoleucyl-tRNA synthetase); aspS (aspartyl-tRNA synthetase); hisS (histidyl-tRNA synthetase); leuS (leucyl-tRNA synthetase) -> aminoacyl-tRNA ligase activity
aroQ (3-dehydroquinate dehydratase); SDN69911.1 (Xaa-Pro aminopeptidase); SDN74136.1 (Hypothetical protein); SDN74168.1 (Protein of unknown function); SDN74200.1 (Xaa-Pro aminopeptidase); SDN87798.1 (Hypothetical protein) -> Mixed, incl. Creatinase, N-terminal, and Peptidase M16, C-terminal
SDN49931.1 (Peptidylprolyl isomerase); SDN49976.1 (Protein of unknown function); rtcB (tRNA-splicing ligase RtcB); SDN50039.1 (LPS O-antigen chain length determinant protein, WzzB/FepE family); SDN50191.1 (Hypothetical protein); SDN50223.1 (Putative hydrolases of HD superfamily); SDN50285.1 (Ribonuclease BN, tRNA processing enzyme); SDN62152.1 (Hypothetical protein); SDN62182.1 (STE24 endopeptidase); SDN62213.1 (DNA recombination protein RmuC); SDN62246.1 (Hypothetical protein); rnr (RNAse R); SDN66678.1 (Hypothetical protein) -> Mostly uncharacterized, incl. Ribonuclease II/R, and RNA ligase activity
SDN49931.1 (Peptidylprolyl isomerase); SDN49976.1 (Protein of unknown function); rtcB (tRNA-splicing ligase RtcB); SDN50039.1 (LPS O-antigen chain length determinant protein, WzzB/FepE family); SDN50191.1 (Hypothetical protein); SDN50223.1 (Putative hydrolases of HD superfamily); SDN50285.1 (Ribonuclease BN, tRNA processing enzyme) -> Mixed, incl. RNA ligase activity, and FKBP-type peptidyl-prolyl cis-trans isomerase
SDN62152.1 (Hypothetical protein); SDN62182.1 (STE24 endopeptidase); SDN62213.1 (DNA recombination protein RmuC); SDN62246.1 (Hypothetical protein); rnr (RNAse R); SDN66678.1 (Hypothetical protein) -> Mixed, incl. Ribonuclease II/R, and Peptidase M48
argS (arginyl-tRNA synthetase); proS (prolyl-tRNA synthetase); metG (methionyl-tRNA synthetase); ileS (Isoleucyl-tRNA synthetase); leuS (leucyl-tRNA synthetase) -> Anticodon-binding domain of tRNA ligase, and DALR anticodon binding
SDN21734.1 (Predicted AAA-ATPase); SDN40311.1 (CDP-diacylglycerol---serine O-phosphatidyltransferase); psd (Phosphatidylserine decarboxylase); SDN40367.1 (Hypothetical protein); SDN40396.1 (Hypothetical protein); ybeY (Probable rRNA maturation factor); SDN40478.1 (Phosphate starvation-inducible protein PhoH); SDN52041.1 (Predicted AAA-ATPase); SDN40682.1 (Hypothetical protein); SDN69459.1 (Hypothetical protein); SDN69486.1 (Aspartate/methionine/tyrosine aminotransferase); lipB (Lipoyl(octanoyl) transferase); lipA (Lipoic acid synthetase); SDN69567.1 (PD-(D/E)XK nuclease superfamily protein); SDN69597.1 (Ferredoxin); SDN69631.1 (Amino acid ABC transporter substrate-binding protein, PAAT family); SDN69680.1 (Hypothetical protein); SDN69710.1 (Hypothetical protein); SDN69771.1 (Hypothetical protein); SDN71203.1 (PD-(D/E)XK nuclease superfamily protein); SDN73423.1 (PD-(D/E)XK nuclease superfamily protein); SDN91400.1 (AAA-like domain-containing protein); SDO06474.1 (Predicted AAA-ATPase) -> Mixed, incl. Primosome complex, and Protein lipoylation
SDN21734.1 (Predicted AAA-ATPase); SDN40311.1 (CDP-diacylglycerol---serine O-phosphatidyltransferase); psd (Phosphatidylserine decarboxylase); SDN40367.1 (Hypothetical protein); SDN40396.1 (Hypothetical protein); ybeY (Probable rRNA maturation factor); SDN40478.1 (Phosphate starvation-inducible protein PhoH); SDN52041.1 (Predicted AAA-ATPase); SDN40682.1 (Hypothetical protein); SDN71203.1 (PD-(D/E)XK nuclease superfamily protein); SDN73423.1 (PD-(D/E)XK nuclease superfamily protein); SDN91400.1 (AAA-like domain-containing protein); SDO06474.1 (Predicted AAA-ATPase) -> Mixed, incl. Primosome complex, and Glycerophospholipid metabolism
SDN40311.1 (CDP-diacylglycerol---serine O-phosphatidyltransferase); psd (Phosphatidylserine decarboxylase); SDN40367.1 (Hypothetical protein); SDN40396.1 (Hypothetical protein); ybeY (Probable rRNA maturation factor); SDN40478.1 (Phosphate starvation-inducible protein PhoH) -> Mixed, incl. Zymogen, and CDP-alcohol phosphatidyltransferase
SDN21734.1 (Predicted AAA-ATPase); SDN71203.1 (PD-(D/E)XK nuclease superfamily protein); SDN73423.1 (PD-(D/E)XK nuclease superfamily protein); SDN91400.1 (AAA-like domain-containing protein); SDO06474.1 (Predicted AAA-ATPase) -> Predicted AAA-ATPase, and PD-(D/E)XK nuclease superfamily
SDN69459.1 (Hypothetical protein); SDN69486.1 (Aspartate/methionine/tyrosine aminotransferase); lipB (Lipoyl(octanoyl) transferase); lipA (Lipoic acid synthetase); SDN69567.1 (PD-(D/E)XK nuclease superfamily protein); SDN69597.1 (Ferredoxin) -> Mixed, incl. Protein lipoylation, and PD-(D/E)XK nuclease superfamily
SDN46185.1 (precorrin-3B C17-methyltransferase); SDN46224.1 (Cobalt-precorrin 5A hydrolase); SDN46254.1 (precorrin-6Y C5,15-methyltransferase (decarboxylating)); cbiD (cobalt-precorrin-5B (C1)-methyltransferase); SDN46330.1 (Precorrin-2 C20-methyltransferase /cobalt-factor II C20-methyltransfer); SDN46370.1 (Sirohydrochlorin cobaltochelatase); SDN49272.1 (precorrin-6A/cobalt-precorrin-6A reductase); cobT (Nicotinate-nucleotide-dimethylbenzimidazole phosphoribosyltransferase); SDN41749.1 (Iron complex transport system ATP-binding protein); SDN41784.1 (Substrate-binding protein); cbiA (Cobyrinic acid a,c-diamide synthase); SDN67289.1 (precorrin-8X methylmutase); SDN67317.1 (Hydrogenobyrinic acid a,c-diamide synthase (glutamine-hydrolysing) /co); SDN67347.1 (Iron complex transport system permease protein); hemC (Hydroxymethylbilane synthase); SDN65239.1 (Iron (metal) dependent repressor, DtxR family); SDN69343.1 (Von Willebrand factor type A domain-containing protein); SDN69371.1 (Zinc transport system substrate-binding protein); SDN69397.1 (Zinc transport system ATP-binding protein); SDN69435.1 (Zinc transport system permease protein); SDN69081.1 (Uroporphyrinogen III methyltransferase / synthase); SDN70408.1 (cob(I)alamin adenosyltransferase); SDN69226.1 (Porphobilinogen synthase); cobS (Cobalamin-5'-phosphate synthase); hemL (Glutamate-1-semialdehyde 2,1-aminomutase); SDN78371.1 (Cobalt/nickel transport system permease protein); SDN78395.1 (Nickel transport protein); SDN78431.1 (Cobalt/nickel transport system permease protein); SDN78464.1 (Cobalt/nickel transport protein); SDN78500.1 (Hypothetical protein); SDN78528.1 (Hypothetical protein); SDN78564.1 (Uncharacterized membrane protein YadS); SDN78643.1 (Two component transcriptional regulator, Fis family); SDN78720.1 (2'-5' RNA ligase); SDN78341.1 (Cobalt/nickel transport system ATP-binding protein); SDN83463.1 (Adenosylcobinamide kinase); SDN90352.1 (Hypothetical protein); hemA (glutamyl-tRNA reductase); SDN90410.1 (ABC-type uncharacterized transport system, permease component); SDN90449.1 (Precorrin-2 dehydrogenase / sirohydrochlorin ferrochelatase); SDN93903.1 (Molybdate transport system ATP-binding protein); SDN93936.1 (Molybdate transport system permease protein); SDN93960.1 (Molybdate transport system substrate-binding protein); SDN93995.1 (tRNA-Thr(GGU) m(6)t(6)A37 methyltransferase TsaA); SDN94028.1 (Iron complex transport system substrate-binding protein); SDN94064.1 (Iron complex transport system ATP-binding protein); SDN94093.1 (Iron complex transport system permease protein); SDN94126.1 (5'-nucleotidase); SDN94163.1 (DnaJ domain-containing protein); cobD (Adenosylcobinamide-phosphate synthase); SDN96555.1 (Tungstate/molybdate transport system ATP-binding protein); SDN96589.1 (Tungstate/molybdate transport system permease protein); SDN96617.1 (Tungstate/molybdate binding protein); SDN96641.1 (Hypothetical protein); cobQ (Adenosylcobyric acid synthase (glutamine-hydrolysing)); SDO07984.1 (Precorrin-4/cobalt-precorrin-4 C11-methyltransferase) -> Tetrapyrrole metabolic process, and ABC transporters
SDN46185.1 (precorrin-3B C17-methyltransferase); SDN46224.1 (Cobalt-precorrin 5A hydrolase); SDN46254.1 (precorrin-6Y C5,15-methyltransferase (decarboxylating)); cbiD (cobalt-precorrin-5B (C1)-methyltransferase); SDN46330.1 (Precorrin-2 C20-methyltransferase /cobalt-factor II C20-methyltransfer); SDN46370.1 (Sirohydrochlorin cobaltochelatase); SDN49272.1 (precorrin-6A/cobalt-precorrin-6A reductase); cobT (Nicotinate-nucleotide-dimethylbenzimidazole phosphoribosyltransferase); cbiA (Cobyrinic acid a,c-diamide synthase); SDN67289.1 (precorrin-8X methylmutase); SDN67317.1 (Hydrogenobyrinic acid a,c-diamide synthase (glutamine-hydrolysing) /co); hemC (Hydroxymethylbilane synthase); SDN69081.1 (Uroporphyrinogen III methyltransferase / synthase); SDN70408.1 (cob(I)alamin adenosyltransferase); SDN69226.1 (Porphobilinogen synthase); cobS (Cobalamin-5'-phosphate synthase); hemL (Glutamate-1-semialdehyde 2,1-aminomutase); SDN78371.1 (Cobalt/nickel transport system permease protein); SDN78395.1 (Nickel transport protein); SDN78431.1 (Cobalt/nickel transport system permease protein); SDN78464.1 (Cobalt/nickel transport protein); SDN78500.1 (Hypothetical protein); SDN78528.1 (Hypothetical protein); SDN78564.1 (Uncharacterized membrane protein YadS); SDN78643.1 (Two component transcriptional regulator, Fis family); SDN78720.1 (2'-5' RNA ligase); SDN78341.1 (Cobalt/nickel transport system ATP-binding protein); SDN83463.1 (Adenosylcobinamide kinase); SDN90352.1 (Hypothetical protein); hemA (glutamyl-tRNA reductase); SDN90410.1 (ABC-type uncharacterized transport system, permease component); SDN90449.1 (Precorrin-2 dehydrogenase / sirohydrochlorin ferrochelatase); cobD (Adenosylcobinamide-phosphate synthase); cobQ (Adenosylcobyric acid synthase (glutamine-hydrolysing)); SDO07984.1 (Precorrin-4/cobalt-precorrin-4 C11-methyltransferase) -> Tetrapyrrole metabolic process, and Transition metal ion transport
SDN46185.1 (precorrin-3B C17-methyltransferase); SDN46224.1 (Cobalt-precorrin 5A hydrolase); SDN46254.1 (precorrin-6Y C5,15-methyltransferase (decarboxylating)); cbiD (cobalt-precorrin-5B (C1)-methyltransferase); SDN46330.1 (Precorrin-2 C20-methyltransferase /cobalt-factor II C20-methyltransfer); SDN46370.1 (Sirohydrochlorin cobaltochelatase); SDN49272.1 (precorrin-6A/cobalt-precorrin-6A reductase); cobT (Nicotinate-nucleotide-dimethylbenzimidazole phosphoribosyltransferase); cbiA (Cobyrinic acid a,c-diamide synthase); SDN67289.1 (precorrin-8X methylmutase); SDN67317.1 (Hydrogenobyrinic acid a,c-diamide synthase (glutamine-hydrolysing) /co); hemC (Hydroxymethylbilane synthase); SDN69081.1 (Uroporphyrinogen III methyltransferase / synthase); SDN70408.1 (cob(I)alamin adenosyltransferase); SDN69226.1 (Porphobilinogen synthase); cobS (Cobalamin-5'-phosphate synthase); hemL (Glutamate-1-semialdehyde 2,1-aminomutase); SDN83463.1 (Adenosylcobinamide kinase); SDN90352.1 (Hypothetical protein); hemA (glutamyl-tRNA reductase); SDN90410.1 (ABC-type uncharacterized transport system, permease component); SDN90449.1 (Precorrin-2 dehydrogenase / sirohydrochlorin ferrochelatase); cobD (Adenosylcobinamide-phosphate synthase); cobQ (Adenosylcobyric acid synthase (glutamine-hydrolysing)); SDO07984.1 (Precorrin-4/cobalt-precorrin-4 C11-methyltransferase) -> Tetrapyrrole metabolic process
SDN46185.1 (precorrin-3B C17-methyltransferase); SDN46224.1 (Cobalt-precorrin 5A hydrolase); SDN46254.1 (precorrin-6Y C5,15-methyltransferase (decarboxylating)); cbiD (cobalt-precorrin-5B (C1)-methyltransferase); SDN46330.1 (Precorrin-2 C20-methyltransferase /cobalt-factor II C20-methyltransfer); SDN46370.1 (Sirohydrochlorin cobaltochelatase); SDN49272.1 (precorrin-6A/cobalt-precorrin-6A reductase); cobT (Nicotinate-nucleotide-dimethylbenzimidazole phosphoribosyltransferase); cbiA (Cobyrinic acid a,c-diamide synthase); SDN67289.1 (precorrin-8X methylmutase); SDN67317.1 (Hydrogenobyrinic acid a,c-diamide synthase (glutamine-hydrolysing) /co); SDN70408.1 (cob(I)alamin adenosyltransferase); cobS (Cobalamin-5'-phosphate synthase); SDN83463.1 (Adenosylcobinamide kinase); cobD (Adenosylcobinamide-phosphate synthase); cobQ (Adenosylcobyric acid synthase (glutamine-hydrolysing)); SDO07984.1 (Precorrin-4/cobalt-precorrin-4 C11-methyltransferase) -> Cobalamin metabolic process
SDN46185.1 (precorrin-3B C17-methyltransferase); SDN46224.1 (Cobalt-precorrin 5A hydrolase); SDN46254.1 (precorrin-6Y C5,15-methyltransferase (decarboxylating)); cbiD (cobalt-precorrin-5B (C1)-methyltransferase); SDN46330.1 (Precorrin-2 C20-methyltransferase /cobalt-factor II C20-methyltransfer); SDN46370.1 (Sirohydrochlorin cobaltochelatase); SDN49272.1 (precorrin-6A/cobalt-precorrin-6A reductase); SDN67289.1 (precorrin-8X methylmutase); cobQ (Adenosylcobyric acid synthase (glutamine-hydrolysing)); SDO07984.1 (Precorrin-4/cobalt-precorrin-4 C11-methyltransferase) -> Cobalamin metabolic process
SDN46185.1 (precorrin-3B C17-methyltransferase); SDN46330.1 (Precorrin-2 C20-methyltransferase /cobalt-factor II C20-methyltransfer); SDN67289.1 (precorrin-8X methylmutase); cobQ (Adenosylcobyric acid synthase (glutamine-hydrolysing)); SDO07984.1 (Precorrin-4/cobalt-precorrin-4 C11-methyltransferase) -> Tetrapyrrole methylase, and Vitamin transmembrane transport
cobT (Nicotinate-nucleotide-dimethylbenzimidazole phosphoribosyltransferase); SDN70408.1 (cob(I)alamin adenosyltransferase); cobS (Cobalamin-5'-phosphate synthase); SDN83463.1 (Adenosylcobinamide kinase); cobD (Adenosylcobinamide-phosphate synthase) -> Cobalamin biosynthesis
hemC (Hydroxymethylbilane synthase); SDN69081.1 (Uroporphyrinogen III methyltransferase / synthase); SDN69226.1 (Porphobilinogen synthase); hemL (Glutamate-1-semialdehyde 2,1-aminomutase); hemA (glutamyl-tRNA reductase) -> Protoporphyrinogen IX metabolic process
SDN78371.1 (Cobalt/nickel transport system permease protein); SDN78395.1 (Nickel transport protein); SDN78431.1 (Cobalt/nickel transport system permease protein); SDN78464.1 (Cobalt/nickel transport protein); SDN78500.1 (Hypothetical protein); SDN78528.1 (Hypothetical protein); SDN78564.1 (Uncharacterized membrane protein YadS); SDN78643.1 (Two component transcriptional regulator, Fis family); SDN78720.1 (2'-5' RNA ligase); SDN78341.1 (Cobalt/nickel transport system ATP-binding protein) -> Mixed, incl. Transition metal ion transport, and RNA ligase activity
SDN78371.1 (Cobalt/nickel transport system permease protein); SDN78395.1 (Nickel transport protein); SDN78431.1 (Cobalt/nickel transport system permease protein); SDN78464.1 (Cobalt/nickel transport protein); SDN78341.1 (Cobalt/nickel transport system ATP-binding protein) -> Mixed, incl. Enzyme inhibitor activity, and Protein of unknown function DUF4198
